One subsystem of Gut microbiome atlas model msp_1143, a genome-scale metabolic model of unclassified Oscillibacter (metagenomic species pangenome msp_1143): 5 reactions.
The model file names no subsystems; reactions are grouped by the subsystem or pathway that their identifiers have in BiGG, VMH, KEGG or MetaCyc, so a group may be only a fragment of its pathway.

1. Acetyl-CoA:acetyl-CoA C-acetyltransferase, EC 2.3.1.16, 2.3.1.9
   CoA + Acetoacetyl-CoA → 2 Acetyl-CoA  (cytosol)

2. (S)-3-Hydroxybutanoyl-CoA hydro-lyase, EC 4.2.1.17
   (S)-3-Hydroxybutyryl-CoA ⇌ H2O + Crotonyl-CoA  (cytosol)

3. Butanoyl-CoA:oxygen 2-oxidoreductase, EC 1.3.3.6, 1.3.99.2, 1.3.99.3, 1.3.99.-
   Crotonyl-CoA + FADH2 → FAD + Butyryl-CoA  (cytosol)

4. Hexanoyl-CoA:(acceptor) 2,3-oxidoreductase, EC 1.3.3.6, 1.3.99.2, 1.3.99.3, 1.3.99.13, 1.3.99.-
   FADH2 + (2E)-Hexenoyl-CoA → FAD + Hexanoyl-CoA  (cytosol)

5. Rubredoxin:NAD+ oxidoreductase, EC 1.18.1.1, 1.18.1.4
   NAD + Reduced rubredoxin ⇌ NADH + H+ + Oxidized rubredoxin  (cytosol)

Subsystem: Fatty Acid Degradation